Clusters of the STRING functional association network
Organism: Gossypium raimondii

Mixed, incl. Protein of unknown function DUF1645, plant, and Xylanase inhibitor I-like: A0A0D2M9U0, A0A0D2MAH2, A0A0D2MVF3, A0A0D2NHH7, A0A0D2Q054, A0A0D2QU96, A0A0D2RCK4, A0A0D2RF97, A0A0D2SLH6, B456_N024900, A0A0D2T9T5, A0A0D2TRV3, A0A0D2VU44
Mixed, incl. HD-ZIP protein N terminus, and Protein of unknown function DUF1645, plant: A0A0D2MAH2, A0A0D2Q054, A0A0D2RF97, B456_N024900, A0A0D2T9T5
Mixed, incl. Regulation of cellular response to hypoxia, and YABBY protein: A0A0D2NPR7, A0A0D2NSB0, A0A0D2QRY6, B456_N002600, B456_N0144001
Mostly uncharacterized, incl. SAM domain (Sterile alpha motif), and Protein BRANCHLESS TRICHOME-like: A0A0D2MHV7, A0A0D2PDJ9, A0A0D2PF93, A0A0D2Q889, A0A0D2QBR4, A0A0D2QE74, A0A0D2QRV3, A0A0D2STK8, A0A0D2SXT2, A0A0D2TMA9, A0A0D2TYJ3, A0A0D2V1Q6
Mixed, incl. SAM domain (Sterile alpha motif), and Protein BRANCHLESS TRICHOME-like: A0A0D2MHV7, A0A0D2PDJ9, A0A0D2PF93, A0A0D2Q889, A0A0D2QRV3, A0A0D2V1Q6
Mostly uncharacterized, incl. Regulation of exocyst localization, and Membrane-associated kinase regulator 2/5: A0A0D2LXE2, A0A0D2N149, A0A0D2N2A0, A0A0D2Q623, A0A0D2QVA2, A0A0D2RZR1, A0A0D2SSW8, A0A0D2T6L5, A0A0D2TT45, A0A0D2U3M5, A0A0D2U986, A0A0D2V960
Mixed, incl. SAM domain (Sterile alpha motif), and Protein of unknown function DUF1645, plant: A0A0D2LXE2, A0A0D2N149, A0A0D2N2A0, A0A0D2RZR1, A0A0D2SSW8, A0A0D2TT45
Mostly uncharacterized, incl. Phloem loading, and Root cap: A0A0D2M2J6, A0A0D2MMK0, A0A0D2NCQ7, A0A0D2NXZ9, A0A0D2R7X4, A0A0D2RGU6, A0A0D2S1N2, A0A0D2S5C3, A0A0D2SL77, A0A0D2T5S3, A0A0D2TQ59, A0A0D2UJ81, A0A0D2URK6, A0A0D2VUR0
Mixed, incl. Synthesis of Lipoxins (LX), and ACT domain: A0A0D2NCQ7, A0A0D2R7X4, A0A0D2RGU6, A0A0D2URK6, A0A0D2VUR0
Mixed, incl. Phloem loading, and Root cap: A0A0D2S1N2, A0A0D2S5C3, A0A0D2SL77, A0A0D2T5S3, A0A0D2TQ59
Abaxial cell fate specification, and Proximal/distal pattern formation: A0A0D2NF65, A0A0D2PJA9, A0A0D2PQJ9, A0A0D2Q071, A0A0D2QP84, A0A0D2RYY6, A0A0D2SEB1, A0A0D2T6N1, A0A0D2TMW6, A0A0D2UBU6, A0A0D2V3W9
Proximal/distal pattern formation, and YABBY protein: A0A0D2NF65, A0A0D2PJA9, A0A0D2Q071, A0A0D2TMW6, A0A0D2V3W9
Mixed, incl. Leucine Rich Repeat, and LURP-one-related: A0A0D2M8F1, A0A0D2QU63, A0A0D2T3J5, A0A0D2T8F6, A0A0D2TNQ9, A0A0D2VJY4, A0A0D2VS85
Mixed, incl. High mobility group protein HMGA, and Uncharacterized protein At4g22758-like: A0A0D2PNK3, A0A0D2Q8Q6, A0A0D2QGW9, A0A0D2RLC1, A0A0D2SG81, A0A0D2T1Q0, A0A0D2TV56, A0A0D2U654, A0A0D2UKE4, A0A0D2VEA9
Mixed, incl. High mobility group protein HMGA, and Cleavage site for pathogenic type III effector avirulence factor Avr: A0A0D2Q8Q6, A0A0D2T1Q0, A0A0D2TV56, A0A0D2U654, A0A0D2VEA9
Mixed, incl. Uncharacterized protein At4g22758-like, and Lipid-binding: A0A0D2PNK3, A0A0D2QGW9, A0A0D2RLC1, A0A0D2SG81, A0A0D2UKE4
Mixed, incl. FCS-Like Zinc finger 8/MARD1, and SSXT protein (N-terminal region): A0A0D2MUY9, A0A0D2R1L3, A0A0D2R456, A0A0D2RAD7, A0A0D2RK32, A0A0D2RRP9, A0A0D2TY48, A0A0D2TY72, A0A0D2U5N0, A0A0D2VAH2
Mixed, incl. Protein BREVIS RADIX-like, and SHI protein family: A0A0D2RK32, A0A0D2RRP9, A0A0D2TY72, A0A0D2U5N0, A0A0D2VAH2
QUIRKY-like, and Intron splicing facilitator CRS1/CFM2/CFM3: A0A0D2PVF2, A0A0D2QII2, A0A0D2UB14, CFE5D, A0A0D2VI62
Mixed, incl. Protein of unknown function DUF620, and Gibberellin regulated protein: A0A0D2LUG2, A0A0D2M132, A0A0D2M2N4, A0A0D2N2N6, A0A0D2NHG1, A0A0D2NLU3, A0A0D2P647, A0A0D2PHA8, A0A0D2PIK6, A0A0D2PR52, A0A0D2PUV8, A0A0D2Q106, A0A0D2Q5N4, A0A0D2QL19, A0A0D2QNV7, A0A0D2QQ95, A0A0D2QUR1, A0A0D2QVP7, A0A0D2R5T6, A0A0D2RDS6, A0A0D2RQ82, A0A0D2S0E5, A0A0D2S2K5, A0A0D2S5W5, A0A0D2S6K6, A0A0D2S810, A0A0D2SDE0, A0A0D2SNW8, A0A0D2SNY1, A0A0D2SRE9, A0A0D2SU73, A0A0D2SVW5, A0A0D2SX93, A0A0D2SYY6, A0A0D2T105, A0A0D2TJG1, A0A0D2TSM0, A0A0D2TUB7, A0A0D2TUQ9, A0A0D2TYZ6, A0A0D2U4R9, A0A0D2U6L7, A0A0D2UH24, A0A0D2UYG7, A0A0D2UYR4, A0A0D2UZF0, A0A0D2UZI3, A0A0D2V398, A0A0D2V5J7, A0A0D2V6Z6, A0A0D2V9C5, A0A0D2VFV3, A0A0D2VJ82, A0A0D2VZK7, A0A0D2W963
Mixed, incl. Protein of unknown function DUF620, and Regulation of amine transport: A0A0D2LUG2, A0A0D2M132, A0A0D2M2N4, A0A0D2N2N6, A0A0D2NHG1, A0A0D2P647, A0A0D2PHA8, A0A0D2PIK6, A0A0D2PR52, A0A0D2Q106, A0A0D2QL19, A0A0D2QQ95, A0A0D2QUR1, A0A0D2QVP7, A0A0D2RQ82, A0A0D2S2K5, A0A0D2S810, A0A0D2SDE0, A0A0D2SNW8, A0A0D2SNY1, A0A0D2SRE9, A0A0D2SVW5, A0A0D2SX93, A0A0D2SYY6, A0A0D2T105, A0A0D2TJG1, A0A0D2TSM0, A0A0D2TUB7, A0A0D2TUQ9, A0A0D2TYZ6, A0A0D2U4R9, A0A0D2U6L7, A0A0D2UH24, A0A0D2UYG7, A0A0D2UYR4, A0A0D2UZF0, A0A0D2UZI3, A0A0D2V398, A0A0D2V6Z6, A0A0D2V9C5, A0A0D2VFV3, A0A0D2VZK7, A0A0D2W963
Mixed, incl. Protein of unknown function DUF620, and Regulation of amine transport: A0A0D2LUG2, A0A0D2M132, A0A0D2M2N4, A0A0D2N2N6, A0A0D2P647, A0A0D2PHA8, A0A0D2PIK6, A0A0D2QQ95, A0A0D2QUR1, A0A0D2QVP7, A0A0D2RQ82, A0A0D2S2K5, A0A0D2S810, A0A0D2SDE0, A0A0D2SNY1, A0A0D2SRE9, A0A0D2SVW5, A0A0D2SX93, A0A0D2SYY6, A0A0D2T105, A0A0D2TJG1, A0A0D2TSM0, A0A0D2TUB7, A0A0D2TUQ9, A0A0D2TYZ6, A0A0D2U4R9, A0A0D2UH24, A0A0D2UYR4, A0A0D2UZI3, A0A0D2V398, A0A0D2V6Z6, A0A0D2V9C5, A0A0D2VFV3, A0A0D2VZK7
Mixed, incl. Protein of unknown function DUF620, and Regulation of amine transport: A0A0D2LUG2, A0A0D2M2N4, A0A0D2N2N6, A0A0D2PIK6, A0A0D2QQ95, A0A0D2QUR1, A0A0D2QVP7, A0A0D2S2K5, A0A0D2S810, A0A0D2SDE0, A0A0D2SNY1, A0A0D2SRE9, A0A0D2SVW5, A0A0D2SX93, A0A0D2SYY6, A0A0D2T105, A0A0D2TJG1, A0A0D2TUB7, A0A0D2TYZ6, A0A0D2U4R9, A0A0D2UH24, A0A0D2UYR4, A0A0D2V398, A0A0D2V9C5, A0A0D2VFV3
Mixed, incl. Regulation of amine transport, and Protein of unknown function DUF620: A0A0D2LUG2, A0A0D2M2N4, A0A0D2QQ95, A0A0D2QUR1, A0A0D2QVP7, A0A0D2S2K5, A0A0D2SDE0, A0A0D2SNY1, A0A0D2SRE9, A0A0D2SVW5, A0A0D2SX93, A0A0D2SYY6, A0A0D2T105, A0A0D2TJG1, A0A0D2TUB7, A0A0D2TYZ6, A0A0D2U4R9, A0A0D2UH24, A0A0D2V9C5
Mixed, incl. Protein RICE SALT SENSITIVE 3-like, and Regulation of amine transport: A0A0D2LUG2, A0A0D2QUR1, A0A0D2S2K5, A0A0D2SNY1, A0A0D2SX93, A0A0D2U4R9, A0A0D2UH24
Mixed, incl. Petal formation-expressed, and N6-(Delta2-isopentenyl)-adenosine 5-monophosphate phosphoribohydrolase activity: A0A0D2QVP7, A0A0D2SYY6, A0A0D2TJG1, A0A0D2TUB7, A0A0D2TYZ6
Mixed, incl. Protein of unknown function (DUF620), and NADPH dehydrogenase (quinone) activity: A0A0D2N2N6, A0A0D2PIK6, A0A0D2S810, A0A0D2UYR4, A0A0D2V398, A0A0D2VFV3
Mixed, incl. Protein of unknown function (DUF620), and Domain of unknown function (DUF3511): A0A0D2P647, A0A0D2PHA8, A0A0D2UZI3, A0A0D2V6Z6, A0A0D2VZK7
Mixed, incl. Protein RICE SALT SENSITIVE 3-like, and Protein of unknown function (DUF620): A0A0D2NHG1, A0A0D2PR52, A0A0D2QL19, A0A0D2U6L7, A0A0D2UZF0
Mixed, incl. Purine nucleobase transmembrane transport, and Regulation of cellular amine metabolic process: A0A0D2NLU3, A0A0D2PUV8, A0A0D2Q5N4, A0A0D2QNV7, A0A0D2R5T6, A0A0D2RDS6, A0A0D2S0E5, A0A0D2S5W5, A0A0D2S6K6, A0A0D2SU73, A0A0D2V5J7, A0A0D2VJ82
Mixed, incl. Regulation of cellular amine metabolic process, and Agenet domain: A0A0D2NLU3, A0A0D2Q5N4, A0A0D2QNV7, A0A0D2R5T6, A0A0D2S6K6, A0A0D2SU73, A0A0D2V5J7
Mixed, incl. Protein of unknown function (DUF620), and Petal formation-expressed: A0A0D2Q5F7, A0A0D2RS24, A0A0D2SUK8, A0A0D2TRT5, A0A0D2U4R2, A0A0D2UGH4
Mixed, incl. Protein glutamine dumper, and Protein of unknown function (DUF620): A0A0D2PIG8, A0A0D2PMH5, A0A0D2PWA3, A0A0D2QJ84, B456_N012500
Protein of unknown function (DUF620), and Gibberellin regulated protein: A0A0D2SA17, A0A0D2TN14, A0A0D2TQT2, A0A0D2UDG5, A0A0D2VMU6
Mixed, incl. Petal formation-expressed, and Peptidoglycan binding: A0A0D2PV70, A0A0D2QH23, A0A0D2QKZ8, A0A0D2S400, A0A0D2T9W0, A0A0D2TKP5, A0A0D2TMG3, A0A0D2UIU1, A0A0D2UPA5, A0A0D2VF34, A0A0D2VJ28
Mixed, incl. Animal organ morphogenesis, and Regulation of amine transport: A0A0D2PV70, A0A0D2QKZ8, A0A0D2S400, A0A0D2TKP5, A0A0D2UPA5, A0A0D2VJ28
Mixed, incl. Peptidoglycan binding, and Regulation of histone exchange: A0A0D2QH23, A0A0D2T9W0, A0A0D2TMG3, A0A0D2UIU1, A0A0D2VF34
Mixed, incl. Protein of unknown function (DUF620), and Gibberellin regulated protein: A0A0D2QH15, A0A0D2RXG7, A0A0D2TTJ7, A0A0D2UYP9, A0A0D2VPI5
Mostly uncharacterized, incl. At4g28100-like, and Uncharacterized protein At4g22758-like: A0A0D2MTR0, A0A0D2N274, A0A0D2N6J4, A0A0D2QLR1, A0A0D2R264, A0A0D2RDL4, A0A0D2RG00, A0A0D2S1X5, A0A0D2SMH7, A0A0D2T1Q1, A0A0D2V3J0, A0A0D2V4R5
Mixed, incl. At4g28100-like, and Uncharacterized protein At4g22758-like: A0A0D2MTR0, A0A0D2N274, A0A0D2RDL4, A0A0D2RG00, A0A0D2SMH7, A0A0D2V4R5
